Mannan Metabolism in Paenibacillus curdlanolyticus YK9
Subsystem of EMBL GEMs Paenibacillus curdlanolyticus YK9, a genome-scale metabolic model of Paenibacillus curdlanolyticus YK9. It holds 3 reactions and 1 gene.
The model file names no subsystems; reactions are grouped by the subsystem or pathway that their identifiers have in BiGG, VMH, KEGG or MetaCyc, so a group may be only a fragment of its pathway.

- H2O + Mannotetraose → D-Mannose + Mannotriose (beta-1,4) in the cytosol. Mannase, encoded by WP_006036046.1.
- H2O + Mannotriose (beta-1,4) → D-Mannose + Mannobiose (beta-1,4) in the cytosol. Mannase, encoded by WP_006036046.1.
- H2O + Mannobiose (beta-1,4) → 2 D-Mannose in the cytosol. Mannase, encoded by WP_006036046.1.